Ascorbate and aldarate metabolism in Burkholderia sp. (strain CCGE1003)
Subsystem of Path2Models BMID000000141562, a genome-scale metabolic model of Burkholderia sp. (strain CCGE1003). It holds 13 reactions and 32 genes.
The model assigns no subsystems; reactions are grouped by the KEGG pathway of their KEGG reaction, so a group may be only a fragment of its pathway. Arrows are two-way because the pipeline did not curate directions.

reaction | equation | compartment | EC | gene rule | PMID
R07671 | ascorbate + Protein N(pi)-phospho-L-histidine <-> Protein histidine + L-ascorbate-6-phosphate | intracellular | 2.7.1.69 | BC1003_0263 | -
R03277 | pyruvate + 2-hydroxy-3-oxopropanoate <-> 2-dehydro-3-deoxy-D-glucarate(2-) | intracellular | 4.1.2.20 | BC1003_0082 or BC1003_5687 or MetaCyc_GBXV_84_MONOMER or MetaCyc_GBXV_5767_MONOMER | -
D-glucarate hydro-lyase | H2O + 2-dehydro-3-deoxy-D-glucarate(2-) <-> D-glucarate | intracellular | 4.2.1.40 | BC1003_4938 | -
D-Glucarate hydro-lyase | H2O + 5-dehydro-4-deoxy-D-glucarate(2-) <-> D-glucarate | intracellular | 4.2.1.40 | BC1003_4938 or MetaCyc_GBXV_5012_MONOMER | -
D-Glucuronolactone:NAD+ oxidoreductase | 3 H(+) + NADH(2-) + D-glucarate <-> D-glucurono-6,3-lactone + 2 H2O + NAD(+) | intracellular | 1.2.1.3 | BC1003_0049 or BC1003_0925 or BC1003_1806 or BC1003_2073 or BC1003_3511 or BC1003_4170 or BC1003_4336 or BC1003_4459 or BC1003_5011 | -
UDP-glucose:NAD+ 6-oxidoreductase | H2O + UDP-D-glucose(2-) + 2 NAD(+) <-> 3 H(+) + 2 NADH(2-) + UDP-alpha-D-glucuronate(3-) | intracellular | 1.1.1.22 | BC1003_1670 or BC1003_2596 | -
L-galactose:NAD+ 1-oxidoreductase | H(+) + NADH(2-) + L-galactono-1,4-lactone <-> L-galactopyranose + NAD(+) | intracellular | 1.1.1.122, 1.1.1.316 | BC1003_3586 or BC1003_4658 | -
5-Dehydro-4-deoxy-D-glucarate tartronate-semialdehyde-lyase | pyruvate + 2-hydroxy-3-oxopropanoate <-> 5-dehydro-4-deoxy-D-glucarate(2-) | intracellular | 4.1.2.20 | BC1003_0082 or BC1003_5687 or MetaCyc_GBXV_84_MONOMER or MetaCyc_GBXV_5767_MONOMER | -
galactarate hydro-lyase (5-dehydro-4-deoxy-D-glucarate-forming) | H2O + 5-dehydro-4-deoxy-D-glucarate(2-) <-> D-galactarate | intracellular | 4.2.1.42 | BC1003_5692 or MetaCyc_GBXV_5772_MONOMER or MetaCyc_GBXV_6015_MONOMER | -
5-Dehydro-4-deoxy-D-glucarate hydro-lyase (decarboxylating) | H(+) + 5-dehydro-4-deoxy-D-glucarate(2-) <-> CO(2) + H2O + 2,5-dioxopentanoate | intracellular | 4.2.1.41 | BC1003_5691 or MetaCyc_GBXV_5771_MONOMER | -
2,5-dioxopentanoate:NADP+ 5-oxidoreductase | H2O + NADP(+) + 2,5-dioxopentanoate <-> 2 H(+) + 2-oxoglutarate + NADPH | intracellular | 1.2.1.-, 1.2.1.26, 1.2.1.3 | BC1003_0049 or BC1003_0925 or BC1003_1806 or BC1003_2073 or BC1003_3511 or BC1003_4170 or BC1003_4336 or BC1003_4459 or BC1003_5011 or MetaCyc_GBXV_1843_MONOMER | -
L-Gulono-1,4-lactone lactonohydrolase | H2O + L-gulono-1,4-lactone <-> H(+) + L-gulonate | intracellular | 3.1.1.17, 3.1.1.25 | BC1003_3554 or BC1003_5058 or BC1003_5936 or MetaCyc_GBXV_5133_MONOMER or MetaCyc_GBXV_6021_MONOMER | -
L-Arabinono-1,4-lactone lactonohydrolase | H(+) + L-arabinonate <-> L-arabinono-1,4-lactone + H2O | intracellular | 3.1.1.15 | BC1003_2981 | -